UMP biosynthesis via de novo pathway in Wylensekiella montiformis

Class: Pyrimidine metabolism. Proteins placed by automatic annotation (unreviewed entries).

Sub-pathway: (S)-dihydroorotate from bicarbonate
Step 1 of 3: carbamoyl-phosphate synthase (glutamine-hydrolyzing) (EC 6.3.5.5); glutaminase (EC 3.5.1.2). Genes: carA (FYJ78_06345, A0A6I2UUB5)
  hydrogencarbonate + L-glutamine + 2 ATP + H2O = carbamoyl phosphate + L-glutamate + 2 ADP + phosphate + 2 H(+) [RHEA:18633]
  L-glutamine + H2O = L-glutamate + NH4(+) [RHEA:15889]
Step 1 of 3: carbamoyl-phosphate synthase (glutamine-hydrolyzing) (EC 6.3.5.5); carbamoyl-phosphate synthase (ammonia) (EC 6.3.4.16). Genes: carB (FYJ78_06340, A0A6I2UZV2)
  hydrogencarbonate + L-glutamine + 2 ATP + H2O = carbamoyl phosphate + L-glutamate + 2 ADP + phosphate + 2 H(+) [RHEA:18633]
  hydrogencarbonate + NH4(+) + 2 ATP = carbamoyl phosphate + 2 ADP + phosphate + 2 H(+) [RHEA:18029]
Step 2 of 3: aspartate carbamoyltransferase (EC 2.1.3.2). Genes: pyrB (FYJ78_06355, A0A6I2UWT7)
  carbamoyl phosphate + L-aspartate = N-carbamoyl-L-aspartate + phosphate + H(+) [RHEA:20013]
Step 3 of 3: dihydroorotase (EC 3.5.2.3). Genes: pyrC (FYJ78_06350, A0A6I2URH3)
  (S)-dihydroorotate + H2O = N-carbamoyl-L-aspartate + H(+) [RHEA:24296]

Sub-pathway: UMP from orotate
Step 1 of 2: orotate phosphoribosyltransferase (EC 2.4.2.10). Genes: pyrE (FYJ78_06320, A0A6I2UZZ9)
  orotidine 5'-phosphate + diphosphate = orotate + 5-phospho-alpha-D-ribose 1-diphosphate [RHEA:10380]
Step 2 of 2: orotidine-5'-phosphate decarboxylase (EC 4.1.1.23). Genes: pyrF (FYJ78_06325, A0A6I2URJ0)
  orotidine 5'-phosphate + H(+) = UMP + CO2 [RHEA:11596]

Not placed at a step:
Member. Genes: pyrD (FYJ78_06330, A0A6I2UXJ5)
  (S)-dihydroorotate + A = orotate + AH2 [RHEA:18073]
Other members. Genes: pyrK (FYJ78_06335, A0A6I2UWQ0)
